N6-L-threonylcarbamoyladenosine37-modified tRNA biosynthesis

Organism: Pseudomonas fluorescens SBW25
Source: PFLU216595Cyc 22.5 (computationally predicted pathway/genome database)

Reactions in order:
1. L-threonine + hydrogencarbonate + ATP => L-threonylcarbamoyladenylate + diphosphate + H2O (EC 2.7.7.87; RXN-14569)
   enzyme: threonylcarbamoyl-AMP synthase, encoded by PFLU_RS23910
2. L-threonylcarbamoyladenylate + an adenine37 in tRNA => an N6-L-threonylcarbamoyladenine37 in tRNA + AMP (EC 2.3.1.234; RXN-14570)
   enzyme: N6-L-threonylcarbamoyladenine synthase, encoded by tsaD (PFLU_RS27520); evidence: computational, PMID 15189570

Genes (2): PFLU_RS23910, tsaD

Identifier: PWY0-1587
Pathway class: Nucleic Acid Processing
Linked pathways: L-threonine -> L-threonine biosynthesis
Evidence: computational
